Organism: Thalictrum thalictroides. Proteins placed by automatic annotation (unreviewed entries).

Sub-pathway: (S)-allantoin from urate
Step 1 of 3: factor independent urate hydroxylase (EC 1.7.3.3). Genes: FRX31_015323 (A0A7J6WEN8)
  urate + O2 + H2O = 5-hydroxyisourate + H2O2 [RHEA:21368]

Pathway: urate degradation (purine metabolism) in Thalictrum thalictroides.
